Polyunsaturated fatty acid biosynthesis in Danio rerio

Class: Lipid metabolism. Proteins placed by automatic annotation (unreviewed entries).

Member: very-long-chain 3-oxoacyl-CoA synthase (EC 2.3.1.199). Genes: elovl2 (A3KP14)
  a very-long-chain acyl-CoA + malonyl-CoA + H(+) = a very-long-chain 3-oxoacyl-CoA + CO2 + CoA [RHEA:32727]
Member: very-long-chain 3-oxoacyl-CoA synthase (EC 2.3.1.199). Genes: elovl5 (Q8AX86)
  a very-long-chain acyl-CoA + malonyl-CoA + H(+) = a very-long-chain 3-oxoacyl-CoA + CO2 + CoA [RHEA:32727]
  (5Z,8Z,11Z,14Z)-eicosatetraenoyl-CoA + malonyl-CoA + H(+) = (7Z,10Z,13Z,16Z)-3-oxodocosatetraenoyl-CoA + CO2 + CoA [RHEA:36475]
  (9Z,12Z)-octadecadienoyl-CoA + malonyl-CoA + H(+) = (11Z,14Z)-3-oxoicosa-11,14-dienoyl-CoA + CO2 + CoA [RHEA:36503]
  (9Z)-octadecenoyl-CoA + malonyl-CoA + H(+) = 3-oxo-(11Z)-eicosenoyl-CoA + CO2 + CoA [RHEA:36511]
  (9Z,12Z,15Z)-octadecatrienoyl-CoA + malonyl-CoA + H(+) = (11Z,14Z,17Z)-3-oxoeicosatrienoyl-CoA + CO2 + CoA [RHEA:36523]
  (6Z,9Z,12Z)-octadecatrienoyl-CoA + malonyl-CoA + H(+) = 3-oxo-(8Z,11Z,14Z)-eicosatrienoyl-CoA + CO2 + CoA [RHEA:35379]
  (6Z,9Z,12Z,15Z)-octadecatetraenoyl-CoA + malonyl-CoA + H(+) = 3-oxo-(8Z,11Z,14Z,17Z)-eicosatetraenoyl-CoA + CO2 + CoA [RHEA:35391]
  (9Z)-hexadecenoyl-CoA + malonyl-CoA + H(+) = 3-oxo-(11Z)-octadecenoyl-CoA + CO2 + CoA [RHEA:39675]
  (11Z)-octadecenoyl-CoA + malonyl-CoA + H(+) = 3-oxo-(13Z)-eicosenoyl-CoA + CO2 + CoA [RHEA:39679]
Other members. Genes: elovl5 (A0A8M1PEG6)
